(R)-mevalonate biosynthesis in Marmota marmota marmota

Class: Metabolic intermediate biosynthesis. Proteins placed by automatic annotation (unreviewed entries).

Sub-pathway: (R)-mevalonate from acetyl-CoA
Step 2 of 3: hydroxymethylglutaryl-CoA synthase (EC 2.3.3.10). Genes: ENSMMMG00000008407.1 (A0A8C5Z627), HMGCS2 (A0A8C5ZNQ3), HMGCS1 (A0A8C6ES35)
  acetoacetyl-CoA + acetyl-CoA + H2O = (3S)-3-hydroxy-3-methylglutaryl-CoA + CoA + H(+) [RHEA:10188]
Step 3 of 3: hydroxymethylglutaryl-CoA reductase (NADPH) (EC 1.1.1.34). Genes: HMGCR (A0A8C5YMB4)
  (R)-mevalonate + 2 NADP(+) + CoA = (3S)-3-hydroxy-3-methylglutaryl-CoA + 2 NADPH + 2 H(+) [RHEA:15989]
